# Valine, leucine and isoleucine degradation - Caenibius tardaugens
KEGG pathway ntd00280
Organism: Caenibius tardaugens (Prokaryotes > Bacteria > Alphaproteobacteria > Caenibius)
Genes are placed on KEGG's reference pathway by orthology. The organism may not use every step.
Class: Metabolism > Amino acid metabolism

Propanoyl-CoA metabolism, propanoyl-CoA => succinyl-CoA (module M00741, complete in this genome)
1. Propanoyl-CoA => (S)-Methylmalonyl-CoA. ATP + Propanoyl-CoA + HCO3- <=> ADP + Orthophosphate + (S)-Methylmalonyl-CoA (R01859, EC 6.4.1.3). Catalysed by propionyl-CoA carboxylase alpha subunit: EGO55_01995; propionyl-CoA carboxylase beta subunit: EGO55_02020; acetyl-CoA/propionyl-CoA/long-chain acyl-CoA carboxylase, biotin carboxylase, biotin carboxyl carrier protein: EGO55_06365.
2. (S)-Methylmalonyl-CoA <=> (R)-Methylmalonyl-CoA. (R)-Methylmalonyl-CoA <=> (S)-Methylmalonyl-CoA (R02765, EC 5.1.99.1). Catalysed by methylmalonyl-CoA/ethylmalonyl-CoA epimerase: mce (EGO55_02015), EGO55_04835.
3. (R)-Methylmalonyl-CoA <=> Succinyl-CoA (R00833, EC 5.4.99.2). Catalysed by methylmalonyl-CoA mutase: EGO55_02005; methylmalonyl-CoA mutase, N-terminal domain: EGO55_02290; methylmalonyl-CoA mutase, C-terminal domain: EGO55_02285.

Leucine degradation, leucine => acetoacetate + acetyl-CoA (module M00036, partly present)
1. L-Leucine <=> 4-Methyl-2-oxopentanoate. L-Leucine + 2-Oxoglutarate <=> 4-Methyl-2-oxopentanoate + L-Glutamate (R01090, EC 2.6.1.42). Catalysed by branched-chain amino acid aminotransferase: EGO55_01240.
2. 4-Methyl-2-oxopentanoate + Enzyme N6-(lipoyl)lysine => [Dihydrolipoyllysine-residue (2-methylpropanoyl)transferase] S-(3-methylbutanoyl)dihydrolipoyllysine. 4-Methyl-2-oxopentanoate + Thiamin diphosphate <=> 3-Methyl-1-hydroxybutyl-ThPP + CO2 (R07601, EC 1.2.4.4). Catalysed by 2-oxoisovalerate dehydrogenase E1 component subunit alpha: EGO55_06970; 2-oxoisovalerate dehydrogenase E1 component subunit beta: EGO55_06975. Then: 3-Methyl-1-hydroxybutyl-ThPP + Enzyme N6-(lipoyl)lysine <=> [Dihydrolipoyllysine-residue (2-methylpropanoyl)transferase] S-(3-methylbutanoyl)dihydrolipoyllysine + Thiamin diphosphate (R07602, EC 1.2.4.4). Catalysed by 2-oxoisovalerate dehydrogenase E1 component subunit alpha: EGO55_06970; 2-oxoisovalerate dehydrogenase E1 component subunit beta: EGO55_06975.
3. [Dihydrolipoyllysine-residue (2-methylpropanoyl)transferase] S-(3-methylbutanoyl)dihydrolipoyllysine => 3-Methylbutanoyl-CoA + Enzyme N6-(dihydrolipoyl)lysine. 3-Methylbutanoyl-CoA + Enzyme N6-(dihydrolipoyl)lysine <=> CoA + [Dihydrolipoyllysine-residue (2-methylpropanoyl)transferase] S-(3-methylbutanoyl)dihydrolipoyllysine (R04097, EC 2.3.1.168). Catalysed by 2-oxoisovalerate dehydrogenase E2 component (dihydrolipoyl transacylase): EGO55_06980.
4. Enzyme N6-(dihydrolipoyl)lysine => Enzyme N6-(lipoyl)lysine. Enzyme N6-(dihydrolipoyl)lysine + NAD+ <=> Enzyme N6-(lipoyl)lysine + NADH + H+ (R07618, EC 1.8.1.4). Catalysed by dihydrolipoyl dehydrogenase: lpdA (EGO55_00995), lpdA (EGO55_06605), lpdA (EGO55_19400).
5. From the product of step 3: 3-Methylbutanoyl-CoA => 3-Methylcrotonyl-CoA. 3-Methylbutanoyl-CoA + FAD <=> 3-Methylcrotonyl-CoA + FADH2 (R04095, EC 1.3.8.4, 1.3.8.7). Catalysed by acyl-CoA dehydrogenase: EGO55_05650, EGO55_06395, EGO55_06615, EGO55_11530, EGO55_13925, EGO55_14280; isovaleryl-CoA dehydrogenase: EGO55_05235, EGO55_06330.
6. 3-Methylcrotonyl-CoA => 3-Methylglutaconyl-CoA. ATP + 3-Methylcrotonyl-CoA + HCO3- <=> ADP + Orthophosphate + 3-Methylglutaconyl-CoA (R04138, EC 6.4.1.4). Catalysed by 3-methylcrotonyl-CoA carboxylase alpha subunit: EGO55_05245; 3-methylcrotonyl-CoA carboxylase beta subunit: EGO55_05240, EGO55_06375.
7. 3-Methylglutaconyl-CoA <=> (S)-3-Hydroxy-3-methylglutaryl-CoA. Reaction R02085. No gene is listed for this step.
8. (S)-3-Hydroxy-3-methylglutaryl-CoA => Acetoacetate. (S)-3-Hydroxy-3-methylglutaryl-CoA <=> Acetyl-CoA + Acetoacetate (R01360, EC 4.1.3.4). Catalysed by hydroxymethylglutaryl-CoA lyase: EGO55_14310.

Further reactions
* 3-Methyl-2-oxobutanoic acid + Thiamin diphosphate => 2-Methyl-1-hydroxypropyl-ThPP. 3-Methyl-2-oxobutanoic acid + Thiamin diphosphate <=> 2-Methyl-1-hydroxypropyl-ThPP + CO2 (R07599, EC 1.2.4.4). Catalysed by 2-oxoisovalerate dehydrogenase E1 component subunit alpha: EGO55_06970; 2-oxoisovalerate dehydrogenase E1 component subunit beta: EGO55_06975.
* 2-Methyl-1-hydroxypropyl-ThPP + Enzyme N6-(lipoyl)lysine <=> [Dihydrolipoyllysine-residue (2-methylpropanoyl)transferase] S-(2-methylpropanoyl)dihydrolipoyllysine + Thiamin diphosphate (R07600, EC 1.2.4.4). Catalysed by 2-oxoisovalerate dehydrogenase E1 component subunit alpha: EGO55_06970; 2-oxoisovalerate dehydrogenase E1 component subunit beta: EGO55_06975.
* (S)-3-Methyl-2-oxopentanoic acid + Thiamin diphosphate => 2-Methyl-1-hydroxybutyl-ThPP. (S)-3-Methyl-2-oxopentanoic acid + Thiamin diphosphate <=> 2-Methyl-1-hydroxybutyl-ThPP + CO2 (R07603, EC 1.2.4.4). Catalysed by 2-oxoisovalerate dehydrogenase E1 component subunit alpha: EGO55_06970; 2-oxoisovalerate dehydrogenase E1 component subunit beta: EGO55_06975.
* Enzyme N6-(lipoyl)lysine + 2-Methyl-1-hydroxybutyl-ThPP => [Dihydrolipoyllysine-residue (2-methylpropanoyl)transferase] S-(2-methylbutanoyl)dihydrolipoyllysine + Thiamin diphosphate. 2-Methyl-1-hydroxybutyl-ThPP + Enzyme N6-(lipoyl)lysine <=> [Dihydrolipoyllysine-residue (2-methylpropanoyl)transferase] S-(2-methylbutanoyl)dihydrolipoyllysine + Thiamin diphosphate (R07604, EC 1.2.4.4). Catalysed by 2-oxoisovalerate dehydrogenase E1 component subunit alpha: EGO55_06970; 2-oxoisovalerate dehydrogenase E1 component subunit beta: EGO55_06975.
* [Dihydrolipoyllysine-residue (2-methylpropanoyl)transferase] S-(2-methylbutanoyl)dihydrolipoyllysine => (S)-2-Methylbutanoyl-CoA + Enzyme N6-(dihydrolipoyl)lysine. (S)-2-Methylbutanoyl-CoA + Enzyme N6-(dihydrolipoyl)lysine <=> CoA + [Dihydrolipoyllysine-residue (2-methylpropanoyl)transferase] S-(2-methylbutanoyl)dihydrolipoyllysine (R03174, EC 2.3.1.168). Catalysed by 2-oxoisovalerate dehydrogenase E2 component (dihydrolipoyl transacylase): EGO55_06980.
* (S)-2-Methylbutanoyl-CoA => 2-Methylbut-2-enoyl-CoA. (S)-2-Methylbutanoyl-CoA + Acceptor <=> 2-Methylbut-2-enoyl-CoA + Reduced acceptor (R03172, EC 1.3.8.7). Catalysed by acyl-CoA dehydrogenase: EGO55_05650, EGO55_06395, EGO55_06615, EGO55_11530, EGO55_13925, EGO55_14280.
* 2-Methylbut-2-enoyl-CoA => (2S,3S)-3-Hydroxy-2-methylbutanoyl-CoA. (2S,3S)-3-Hydroxy-2-methylbutanoyl-CoA <=> 2-Methylbut-2-enoyl-CoA + H2O (R04204, EC 4.2.1.17). Catalysed by enoyl-CoA hydratase: EGO55_12400; 3-hydroxyacyl-CoA dehydrogenase / enoyl-CoA hydratase / 3-hydroxybutyryl-CoA epimerase: EGO55_14325.
* (2S,3S)-3-Hydroxy-2-methylbutanoyl-CoA <=> 2-Methylacetoacetyl-CoA. (2S,3S)-3-Hydroxy-2-methylbutanoyl-CoA + NAD+ <=> 2-Methylacetoacetyl-CoA + NADH + H+ (R04203, EC 1.1.1.35). Catalysed by 3-hydroxyacyl-CoA dehydrogenase / enoyl-CoA hydratase / 3-hydroxybutyryl-CoA epimerase: EGO55_14325.
* 2-Methylacetoacetyl-CoA => Propanoyl-CoA + Acetyl-CoA. Propanoyl-CoA + Acetyl-CoA <=> CoA + 2-Methylacetoacetyl-CoA (R00927, EC 2.3.1.16). Catalysed by acetyl-CoA acyltransferase: EGO55_05015, EGO55_13750, EGO55_13790.
* Acetyl-CoA <=> Acetoacetyl-CoA. 2 Acetyl-CoA <=> CoA + Acetoacetyl-CoA (R00238, EC 2.3.1.16, 2.3.1.9). Catalysed by acetyl-CoA C-acetyltransferase: EGO55_05015, EGO55_13750, EGO55_13790, EGO55_03475, EGO55_05665, EGO55_09255, EGO55_13550, EGO55_14320, EGO55_20150.
* Acetyl-CoA + Acetoacetyl-CoA => (S)-3-Hydroxy-3-methylglutaryl-CoA. (S)-3-Hydroxy-3-methylglutaryl-CoA + CoA <=> Acetyl-CoA + H2O + Acetoacetyl-CoA (R01978, EC 2.3.3.10). Catalysed by hydroxymethylglutaryl-CoA synthase: EGO55_13555.
* [Dihydrolipoyllysine-residue (2-methylpropanoyl)transferase] S-(2-methylpropanoyl)dihydrolipoyllysine => 2-Methylpropanoyl-CoA + Enzyme N6-(dihydrolipoyl)lysine. 2-Methylpropanoyl-CoA + Enzyme N6-(dihydrolipoyl)lysine <=> CoA + [Dihydrolipoyllysine-residue (2-methylpropanoyl)transferase] S-(2-methylpropanoyl)dihydrolipoyllysine (R02662, EC 2.3.1.168). Catalysed by 2-oxoisovalerate dehydrogenase E2 component (dihydrolipoyl transacylase): EGO55_06980.
* 2-Methylpropanoyl-CoA => 2-Methylprop-2-enoyl-CoA. 2-Methylpropanoyl-CoA + Acceptor <=> 2-Methylprop-2-enoyl-CoA + Reduced acceptor (R02661, EC 1.3.8.7). Catalysed by acyl-CoA dehydrogenase: EGO55_05650, EGO55_06395, EGO55_06615, EGO55_11530, EGO55_13925, EGO55_14280.
* 2-Methylprop-2-enoyl-CoA => (S)-3-Hydroxyisobutyryl-CoA. 2-Methylprop-2-enoyl-CoA + H2O <=> (S)-3-Hydroxyisobutyryl-CoA (R04224, EC 4.2.1.17). Catalysed by enoyl-CoA hydratase: EGO55_12400; 3-hydroxyacyl-CoA dehydrogenase / enoyl-CoA hydratase / 3-hydroxybutyryl-CoA epimerase: EGO55_14325.
* (S)-3-Hydroxyisobutyrate <=> (S)-Methylmalonate semialdehyde. (S)-3-Hydroxyisobutyrate + NAD+ <=> (S)-Methylmalonate semialdehyde + NADH + H+ (R05066, EC 1.1.1.31). Catalysed by 3-hydroxyisobutyrate dehydrogenase: EGO55_03215, mmsB (EGO55_12395).
* (S)-Methylmalonate semialdehyde => Methylmalonate. (S)-Methylmalonate semialdehyde + NAD+ + H2O <=> Methylmalonate + NADH + H+ (R03869, EC 1.2.1.3). Catalysed by aldehyde dehydrogenase (NAD+): EGO55_03210, EGO55_06030.
* 3-Methylcrotonyl-CoA <=> 3-Hydroxyisovaleryl-CoA. 3-Hydroxyisovaleryl-CoA <=> 3-Methylcrotonyl-CoA + H2O (R04137, EC 4.2.1.17). Catalysed by enoyl-CoA hydratase: EGO55_12400; 3-hydroxyacyl-CoA dehydrogenase / enoyl-CoA hydratase / 3-hydroxybutyryl-CoA epimerase: EGO55_14325.
* Acetoacetate <=> Acetoacetyl-CoA. Succinyl-CoA + Acetoacetate <=> Succinate + Acetoacetyl-CoA (R00410, EC 2.8.3.5). Catalysed by 3-oxoacid CoA-transferase subunit A: EGO55_05750, EGO55_15740; 3-oxoacid CoA-transferase subunit B: EGO55_05755, EGO55_15735.
* Acetoacetate => Acetoacetyl-CoA. ATP + Acetoacetate + CoA <=> AMP + Diphosphate + Acetoacetyl-CoA (R01357, EC 6.2.1.16). Catalysed by acetoacetyl-CoA synthetase: EGO55_05610.
* L-Valine <=> 3-Methyl-2-oxobutanoic acid. L-Valine + 2-Oxoglutarate <=> 3-Methyl-2-oxobutanoic acid + L-Glutamate (R01214, EC 2.6.1.42). Catalysed by branched-chain amino acid aminotransferase: EGO55_01240.
* 2-Methyl-3-oxopropanoate => Propanoyl-CoA. 2-Methyl-3-oxopropanoate + CoA + NAD+ <=> Propanoyl-CoA + CO2 + NADH + H+ (R00922, EC 1.2.1.27). Catalysed by malonate-semialdehyde dehydrogenase (acetylating) / methylmalonate-semialdehyde dehydrogenase: mmsA (EGO55_12425).
* L-Isoleucine <=> (S)-3-Methyl-2-oxopentanoic acid. L-Isoleucine + 2-Oxoglutarate <=> (S)-3-Methyl-2-oxopentanoic acid + L-Glutamate (R02199, EC 2.6.1.42). Catalysed by branched-chain amino acid aminotransferase: EGO55_01240.

Modules complete in this genome
* Propanoyl-CoA metabolism, propanoyl-CoA => succinyl-CoA (M00741)
